# Peptidoglycan biosynthesis - Nakamurella multipartita
KEGG pathway nml00550
Organism: Nakamurella multipartita (Prokaryotes > Bacteria > Actinomycetota > Nakamurella)
Genes are placed on KEGG's reference pathway by orthology. The organism may not use every step.
Class: Metabolism > Glycan biosynthesis and metabolism

Reactions
UDP-N-acetyl-alpha-D-glucosamine => UDP-N-acetyl-3-(1-carboxyvinyl)-D-glucosamine. Phosphoenolpyruvate + UDP-N-acetyl-alpha-D-glucosamine <=> UDP-N-acetyl-3-(1-carboxyvinyl)-D-glucosamine + Orthophosphate (R00660, EC 2.5.1.7). Catalysed by UDP-N-acetylglucosamine 1-carboxyvinyltransferase: Namu_2131.
UDP-N-acetyl-3-(1-carboxyvinyl)-D-glucosamine => UDP-N-acetylmuramate. UDP-N-acetylmuramate + NAD+ <=> UDP-N-acetyl-3-(1-carboxyvinyl)-D-glucosamine + NADH + H+ (R03191, EC 1.3.1.98). Catalysed by UDP-N-acetylmuramate dehydrogenase: Namu_4937.
UDP-N-acetylmuramate => UDP-N-acetylmuramoyl-L-alanine. ATP + UDP-N-acetylmuramate + L-Alanine <=> ADP + Orthophosphate + UDP-N-acetylmuramoyl-L-alanine (R03193, EC 6.3.2.8). Catalysed by UDP-N-acetylmuramate--alanine ligase: Namu_3923.
UDP-N-acetylmuramoyl-L-alanine => UDP-N-acetylmuramoyl-L-alanyl-D-glutamate. ATP + UDP-N-acetylmuramoyl-L-alanine + D-Glutamate <=> ADP + Orthophosphate + UDP-N-acetylmuramoyl-L-alanyl-D-glutamate (R02783, EC 6.3.2.9). Catalysed by UDP-N-acetylmuramoylalanine--D-glutamate ligase: Namu_3926.
UDP-N-acetylmuramoyl-L-alanyl-gamma-D-glutamyl-L-lysine + D-Alanyl-D-alanine => UDPMurNAc(oyl-L-Ala-D-gamma-Glu-L-Lys-D-Ala-D-Ala). ATP + UDP-N-acetylmuramoyl-L-alanyl-gamma-D-glutamyl-L-lysine + D-Alanyl-D-alanine <=> ADP + Orthophosphate + UDPMurNAc(oyl-L-Ala-D-gamma-Glu-L-Lys-D-Ala-D-Ala) (R04573, EC 6.3.2.10). Catalysed by UDP-N-acetylmuramoyl-tripeptide--D-alanyl-D-alanine ligase: Namu_3928.
UDPMurNAc(oyl-L-Ala-D-gamma-Glu-L-Lys-D-Ala-D-Ala) + di-trans,poly-cis-Undecaprenyl phosphate => MurAc(oyl-L-Ala-D-gamma-Glu-L-Lys-D-Ala-D-Ala)-diphospho-undecaprenol. UDPMurNAc(oyl-L-Ala-D-gamma-Glu-L-Lys-D-Ala-D-Ala) + di-trans,poly-cis-Undecaprenyl phosphate <=> UMP + MurAc(oyl-L-Ala-D-gamma-Glu-L-Lys-D-Ala-D-Ala)-diphospho-undecaprenol (R05629, EC 2.7.8.13). Catalysed by phospho-N-acetylmuramoyl-pentapeptide-transferase: Namu_3927.
MurAc(oyl-L-Ala-D-gamma-Glu-L-Lys-D-Ala-D-Ala)-diphospho-undecaprenol => Undecaprenyl-diphospho-N-acetylmuramoyl-(N-acetylglucosamine)-L-alanyl-gamma-D-glutamyl-L-lysyl-D-alanyl-D-alanine. MurAc(oyl-L-Ala-D-gamma-Glu-L-Lys-D-Ala-D-Ala)-diphospho-undecaprenol + UDP-N-acetyl-alpha-D-glucosamine <=> Undecaprenyl-diphospho-N-acetylmuramoyl-(N-acetylglucosamine)-L-alanyl-gamma-D-glutamyl-L-lysyl-D-alanyl-D-alanine + UDP (R05662, EC 2.4.1.227). Catalysed by UDP-N-acetylglucosamine--N-acetylmuramyl-(pentapeptide) pyrophosphoryl-undecaprenol N-acetylglucosamine transferase: Namu_3924.
UDP-N-acetylmuramoyl-L-alanyl-D-glutamate => UDP-N-acetylmuramoyl-L-alanyl-gamma-D-glutamyl-meso-2,6-diaminopimelate. ATP + UDP-N-acetylmuramoyl-L-alanyl-D-glutamate + meso-2,6-Diaminoheptanedioate <=> ADP + Orthophosphate + UDP-N-acetylmuramoyl-L-alanyl-gamma-D-glutamyl-meso-2,6-diaminopimelate (R02788, EC 6.3.2.13). Catalysed by UDP-N-acetylmuramoyl-L-alanyl-D-glutamate--2,6-diaminopimelate ligase: Namu_3929.
UDP-N-acetylmuramoyl-L-alanyl-gamma-D-glutamyl-meso-2,6-diaminopimelate + D-Alanyl-D-alanine => UDP-N-acetylmuramoyl-L-alanyl-D-glutamyl-6-carboxy-L-lysyl-D-alanyl-D-alanine. ATP + UDP-N-acetylmuramoyl-L-alanyl-gamma-D-glutamyl-meso-2,6-diaminopimelate + D-Alanyl-D-alanine <=> ADP + Orthophosphate + UDP-N-acetylmuramoyl-L-alanyl-D-glutamyl-6-carboxy-L-lysyl-D-alanyl-D-alanine (R04617, EC 6.3.2.10). Catalysed by UDP-N-acetylmuramoyl-tripeptide--D-alanyl-D-alanine ligase: Namu_3928.
UDP-N-acetylmuramoyl-L-alanyl-D-glutamyl-6-carboxy-L-lysyl-D-alanyl-D-alanine + di-trans,poly-cis-Undecaprenyl phosphate => Undecaprenyl-diphospho-N-acetylmuramoyl-L-alanyl-D-glutamyl-meso-2,6-diaminopimeloyl-D-alanyl-D-alanine. UDP-N-acetylmuramoyl-L-alanyl-D-glutamyl-6-carboxy-L-lysyl-D-alanyl-D-alanine + di-trans,poly-cis-Undecaprenyl phosphate <=> UMP + Undecaprenyl-diphospho-N-acetylmuramoyl-L-alanyl-D-glutamyl-meso-2,6-diaminopimeloyl-D-alanyl-D-alanine (R05630, EC 2.7.8.13). Catalysed by phospho-N-acetylmuramoyl-pentapeptide-transferase: Namu_3927.
Undecaprenyl-diphospho-N-acetylmuramoyl-L-alanyl-D-glutamyl-meso-2,6-diaminopimeloyl-D-alanyl-D-alanine => Undecaprenyl-diphospho-N-acetylmuramoyl-(N-acetylglucosamine)-L-alanyl-D-glutamyl-meso-2,6-diaminopimeloyl-D-alanyl-D-alanine. Undecaprenyl-diphospho-N-acetylmuramoyl-L-alanyl-D-glutamyl-meso-2,6-diaminopimeloyl-D-alanyl-D-alanine + UDP-N-acetyl-alpha-D-glucosamine <=> Undecaprenyl-diphospho-N-acetylmuramoyl-(N-acetylglucosamine)-L-alanyl-D-glutamyl-meso-2,6-diaminopimeloyl-D-alanyl-D-alanine + UDP (R05032, EC 2.4.1.227). Catalysed by UDP-N-acetylglucosamine--N-acetylmuramyl-(pentapeptide) pyrophosphoryl-undecaprenol N-acetylglucosamine transferase: Namu_3924.
UDP-N-acetyl-3-(1-carboxyvinyl)-D-glucosamine => UDP-N-acetylmuramate. UDP-N-acetylmuramate + NADP+ <=> UDP-N-acetyl-3-(1-carboxyvinyl)-D-glucosamine + NADPH + H+ (R03192, EC 1.3.1.98). Catalysed by UDP-N-acetylmuramate dehydrogenase: Namu_4937.
D-Alanine <=> D-Alanyl-D-alanine. ATP + 2 D-Alanine <=> ADP + Orthophosphate + D-Alanyl-D-alanine (R01150, EC 6.3.2.4). Catalysed by D-alanine-D-alanine ligase: Namu_1485, Namu_5406.
trans,trans-Farnesyl diphosphate => di-trans,poly-cis-Undecaprenyl diphosphate. trans,trans-Farnesyl diphosphate + 8 Isopentenyl diphosphate <=> di-trans,poly-cis-Undecaprenyl diphosphate + 8 Diphosphate (R06447, EC 2.5.1.31). Catalysed by undecaprenyl diphosphate synthase: Namu_1858.
di-trans,poly-cis-Undecaprenyl diphosphate => di-trans,poly-cis-Undecaprenyl phosphate. di-trans,poly-cis-Undecaprenyl diphosphate + H2O <=> di-trans,poly-cis-Undecaprenyl phosphate + Orthophosphate (R05627, EC 3.6.1.27). Catalysed by undecaprenyl-diphosphatase: Namu_2775.

Other genes on the map
Namu_0080: cell cycle protein [K03588; EC 2.4.99.28]
Namu_3925: cell division protein FtsW [K03588; EC 2.4.99.28]
Namu_3930: Peptidoglycan glycosyltransferase [K03587; EC 3.4.16.4]
Namu_0079: Peptidoglycan glycosyltransferase [K05364]
Namu_1296: peptidase S11 D-alanyl-D-alanine carboxypeptidase 1 [K07258; EC 3.4.16.4]
Namu_0279: D-alanyl-D-alaninecarboxypeptidase/D-alanyl-D-al anine-endopeptidase [K07259; EC 3.4.16.4, 3.4.21.-]
Namu_0844: D-alanyl-D-alaninecarboxypeptidase/D-alanyl-D-al anine-endopeptidase [K07259; EC 3.4.16.4, 3.4.21.-]
